A KEGG organism pathway
Organism: Citrobacter sedlakii (Prokaryotes > Bacteria > Enterobacteria > Citrobacter)
Derived from the reference map by orthology, which does not show that the pathway is active here.

[Reactions]
  L-Tyrosine <=> 3-(4-Hydroxyphenyl)pyruvate. L-Tyrosine + 2-Oxoglutarate <=> 3-(4-Hydroxyphenyl)pyruvate + L-Glutamate (R00734, EC 2.6.1.1, 2.6.1.57, 2.6.1.9). Catalysed by aspartate aminotransferase: aspC (JY391_13560); histidinol-phosphate aminotransferase: hisC (JY391_08625); aromatic-amino-acid transaminase: tyrB (JY391_20770).
  4-Maleylacetoacetate <=> 4-Fumarylacetoacetate (R03181, EC 5.2.1.2). Catalysed by maleylacetoacetate isomerase: maiA (JY391_08180).
  2,5-Dihydroxybenzoate => Maleylpyruvate. 2,5-Dihydroxybenzoate + Oxygen <=> Maleylpyruvate (R02656, EC 1.13.11.4). Catalysed by gentisate 1,2-dioxygenase: gtdA (JY391_08170).
  3-Fumarylpyruvate => Pyruvate + Fumarate. 3-Fumarylpyruvate + H2O <=> Fumarate + Pyruvate (R01085, EC 3.7.1.20). Catalysed by fumarylpyruvate hydrolase: JY391_08175.
  Succinate semialdehyde => Succinate. Succinate semialdehyde + NAD+ + H2O <=> Succinate + NADH + H+ (R00713, EC 1.2.1.16). Catalysed by succinate-semialdehyde dehydrogenase / glutarate-semialdehyde dehydrogenase: JY391_02610, gabD (JY391_05200).
  Succinate semialdehyde => Succinate. Succinate semialdehyde + NADP+ + H2O <=> Succinate + NADPH + H+ (R00714, EC 1.2.1.16, 1.2.1.79). Catalysed by succinate-semialdehyde dehydrogenase / glutarate-semialdehyde dehydrogenase: JY391_02610, gabD.
  3,4-Dihydroxyphenylethyleneglycol <=> 3,4-Dihydroxymandelaldehyde. 3,4-Dihydroxyphenylethyleneglycol + NAD+ <=> 3,4-Dihydroxymandelaldehyde + NADH + H+ (R04880, EC 1.1.1.1). Catalysed by S-(hydroxymethyl)glutathione dehydrogenase / alcohol dehydrogenase: JY391_10820; acetaldehyde dehydrogenase / alcohol dehydrogenase: adhE (JY391_10180); alcohol dehydrogenase: yiaY (JY391_00735), fucO (JY391_21560).

Name of this pathway: Tyrosine metabolism - Citrobacter sedlakii
KEGG pathway csed00350
Class: Metabolism > Amino acid metabolism
